7-cyano-7-deazaguanine biosynthesis in Rodentibacter mrazii

Class: Purine metabolism. Proteins placed by automatic annotation (unreviewed entries).

Member: 6-carboxytetrahydropterin synthase (EC 4.1.2.50). Genes: BKK47_10260 (A0A1V3IDD4)
  7,8-dihydroneopterin 3'-triphosphate + H2O = 6-carboxy-5,6,7,8-tetrahydropterin + triphosphate + acetaldehyde + 2 H(+) [RHEA:27966]
Member: 7-carboxy-7-deazaguanine synthase (EC 4.3.99.3). Genes: queE (BKK47_10265, A0A1V3ICT5)
  6-carboxy-5,6,7,8-tetrahydropterin + H(+) = 7-carboxy-7-carbaguanine + NH4(+) [RHEA:27974]
Member: 7-cyano-7-deazaguanine synthase (EC 6.3.4.20). Genes: queC (BKK47_10255, A0A1V3IDT4)
  7-carboxy-7-carbaguanine + NH4(+) + 2 ATP = 7-cyano-7-carbaguanine + 2 AMP + 2 diphosphate + 2 H(+) [RHEA:27982]
